# Ciclev10001081m.g targets

Organism: Citrus clementina
Source: PlantRegMap
Method: promoter scan with the factor's binding motif, no further support

Genes with the motif in their promoter (241):
Ciclev10000030m.g, Ciclev10000138m.g, Ciclev10000162m.g, Ciclev10000206m.g, Ciclev10000425m.g, Ciclev10000445m.g, Ciclev10000450m.g, Ciclev10000537m.g, Ciclev10000688m.g, Ciclev10000693m.g, Ciclev10000760m.g, Ciclev10000871m.g, Ciclev10001073m.g, Ciclev10001464m.g, Ciclev10001644m.g, Ciclev10002226m.g, Ciclev10002322m.g, Ciclev10002672m.g, Ciclev10002693m.g, Ciclev10002899m.g, Ciclev10002910m.g, Ciclev10003016m.g, Ciclev10003041m.g, Ciclev10003071m.g, Ciclev10003175m.g,
Ciclev10003209m.g, Ciclev10003483m.g, Ciclev10003540m.g, Ciclev10003552m.g, Ciclev10003613m.g, Ciclev10003615m.g, Ciclev10003632m.g, Ciclev10003679m.g, Ciclev10003710m.g, Ciclev10003727m.g, Ciclev10003881m.g, Ciclev10003921m.g, Ciclev10004008m.g, Ciclev10004459m.g, Ciclev10004549m.g, Ciclev10004654m.g, Ciclev10004728m.g, Ciclev10004734m.g, Ciclev10004984m.g, Ciclev10005060m.g, Ciclev10005149m.g, Ciclev10005508m.g, Ciclev10005530m.g, Ciclev10005542m.g, Ciclev10005820m.g,
Ciclev10005891m.g, Ciclev10006004m.g, Ciclev10006027m.g, Ciclev10006350m.g, Ciclev10006459m.g, Ciclev10006593m.g, Ciclev10006703m.g, Ciclev10006719m.g, Ciclev10006749m.g, Ciclev10006750m.g, Ciclev10006842m.g, Ciclev10006955m.g, Ciclev10007009m.g, Ciclev10007276m.g, Ciclev10007425m.g, Ciclev10007453m.g, Ciclev10007477m.g, Ciclev10007575m.g, Ciclev10007726m.g, Ciclev10007750m.g, Ciclev10007999m.g, Ciclev10008029m.g, Ciclev10008154m.g, Ciclev10008249m.g, Ciclev10008401m.g,
Ciclev10008815m.g, Ciclev10008907m.g, Ciclev10009191m.g, Ciclev10009498m.g, Ciclev10009661m.g, Ciclev10009663m.g, Ciclev10009691m.g, Ciclev10009817m.g, Ciclev10010805m.g, Ciclev10010956m.g, Ciclev10011021m.g, Ciclev10011118m.g, Ciclev10011331m.g, Ciclev10011360m.g, Ciclev10011684m.g, Ciclev10011832m.g, Ciclev10012177m.g, Ciclev10012290m.g, Ciclev10012292m.g, Ciclev10012697m.g, Ciclev10013158m.g, Ciclev10013204m.g, Ciclev10013385m.g, Ciclev10013677m.g, Ciclev10013806m.g,
Ciclev10014029m.g, Ciclev10014143m.g, Ciclev10014189m.g, Ciclev10014369m.g, Ciclev10014448m.g, Ciclev10014641m.g, Ciclev10014669m.g, Ciclev10014790m.g, Ciclev10015114m.g, Ciclev10015323m.g, Ciclev10015403m.g, Ciclev10015526m.g, Ciclev10015626m.g, Ciclev10016325m.g, Ciclev10016381m.g, Ciclev10016572m.g, Ciclev10016858m.g, Ciclev10017151m.g, Ciclev10017445m.g, Ciclev10017481m.g, Ciclev10017543m.g, Ciclev10017555m.g, Ciclev10017736m.g, Ciclev10017740m.g, Ciclev10017793m.g,
Ciclev10017960m.g, Ciclev10018181m.g, Ciclev10018288m.g, Ciclev10018506m.g, Ciclev10018567m.g, Ciclev10018621m.g, Ciclev10018694m.g, Ciclev10019033m.g, Ciclev10019070m.g, Ciclev10019231m.g, Ciclev10019820m.g, Ciclev10019957m.g, Ciclev10019965m.g, Ciclev10020003m.g, Ciclev10020038m.g, Ciclev10020208m.g, Ciclev10020330m.g, Ciclev10020681m.g, Ciclev10020733m.g, Ciclev10020801m.g, Ciclev10020858m.g, Ciclev10021006m.g, Ciclev10021009m.g, Ciclev10021119m.g, Ciclev10021136m.g,
Ciclev10021217m.g, Ciclev10021271m.g, Ciclev10022032m.g, Ciclev10022043m.g, Ciclev10022078m.g, Ciclev10022531m.g, Ciclev10022558m.g, Ciclev10022601m.g, Ciclev10022741m.g, Ciclev10022799m.g, Ciclev10022857m.g, Ciclev10022863m.g, Ciclev10022874m.g, Ciclev10022881m.g, Ciclev10022892m.g, Ciclev10022913m.g, Ciclev10022951m.g, Ciclev10023225m.g, Ciclev10023733m.g, Ciclev10023857m.g, Ciclev10023874m.g, Ciclev10023894m.g, Ciclev10023901m.g, Ciclev10023925m.g, Ciclev10024038m.g,
Ciclev10024170m.g, Ciclev10024320m.g, Ciclev10024514m.g, Ciclev10024882m.g, Ciclev10025070m.g, Ciclev10025169m.g, Ciclev10025208m.g, Ciclev10025335m.g, Ciclev10025609m.g, Ciclev10025637m.g, Ciclev10025659m.g, Ciclev10025699m.g, Ciclev10025998m.g, Ciclev10026292m.g, Ciclev10026319m.g, Ciclev10026340m.g, Ciclev10026590m.g, Ciclev10026605m.g, Ciclev10026855m.g, Ciclev10027042m.g, Ciclev10027179m.g, Ciclev10027217m.g, Ciclev10027510m.g, Ciclev10028035m.g, Ciclev10028135m.g,
Ciclev10028312m.g, Ciclev10028354m.g, Ciclev10028545m.g, Ciclev10028624m.g, Ciclev10028700m.g, Ciclev10028768m.g, Ciclev10028828m.g, Ciclev10029147m.g, Ciclev10029153m.g, Ciclev10029456m.g, Ciclev10029668m.g, Ciclev10029809m.g, Ciclev10029844m.g, Ciclev10030319m.g, Ciclev10030379m.g, Ciclev10030471m.g, Ciclev10030536m.g, Ciclev10030606m.g, Ciclev10030660m.g, Ciclev10030703m.g, Ciclev10030719m.g, Ciclev10030877m.g, Ciclev10030946m.g, Ciclev10031178m.g, Ciclev10031365m.g,
Ciclev10031445m.g, Ciclev10031641m.g, Ciclev10031793m.g, Ciclev10031892m.g, Ciclev10032782m.g, Ciclev10033044m.g, Ciclev10033117m.g, Ciclev10033215m.g, Ciclev10033217m.g, Ciclev10033368m.g, Ciclev10033377m.g, Ciclev10033519m.g, Ciclev10033546m.g, Ciclev10033661m.g, Ciclev10033761m.g, Ciclev10033871m.g
